ZNF567: predicted functional interactions
Reactome functional interaction network. Organism: Homo sapiens.

ZNF567 has a predicted functional interaction (classifier score) with HOXC5 (0.88), YY2 (0.89), ZBTB41 (0.89), ZFP14 (0.91), ZFP2 (0.89), ZFP30 (0.88), ZKSCAN1 (0.89), ZKSCAN4 (0.89), ZKSCAN8 (0.88), ZNF12 (0.89), ZNF165 (0.89), ZNF169 (0.89), ZNF180 (0.90), ZNF181 (0.90), ZNF225 (0.90), ZNF227 (0.89), ZNF232 (0.89), ZNF25 (0.89), ZNF254 (0.90), ZNF260 (0.96), ZNF263 (0.89), ZNF275 (0.89), ZNF32 (0.89), ZNF33B (0.89), ZNF343 (0.89), ZNF345 (0.90), ZNF347 (0.90), ZNF362 (0.89), ZNF383 (0.93), ZNF394 (0.89), ZNF397 (0.89), ZNF408 (0.89), ZNF420 (0.93), ZNF449 (0.91), ZNF45 (0.89), ZNF461 (0.95), ZNF486 (0.89), ZNF490 (0.89), ZNF519 (0.88), ZNF527 (0.92), ZNF529 (0.95), ZNF543 (0.88), ZNF548 (0.89), ZNF550 (0.90), ZNF554 (0.89), ZNF555 (0.89), ZNF557 (0.89), ZNF566 (0.91), ZNF569 (0.90), ZNF570 (0.89), ZNF571 (0.91), ZNF575 (0.89), ZNF584 (0.89), ZNF585A (0.93), ZNF614 (0.88), ZNF615 (0.88), ZNF670 (0.89), ZNF697 (0.89), ZNF711 (0.89), ZNF721 (0.90), ZNF765 (0.88), ZNF766 (0.89), ZNF776 (0.89), ZNF829 (0.89), ZNF83 (0.89), ZNF850 (0.90), ZNF883 (0.89), ZNF93 (0.91), ZSCAN16 (0.89), ZSCAN22 (0.89), ZSCAN4 (0.88), ZSCAN9 (0.88).